Organism: Bifidobacterium aemilianum. Proteins placed by automatic annotation (unreviewed entries).

Member: phosphatidylglycerol--prolipoprotein diacylglyceryl transferase (EC 2.5.1.145). Genes: lgt (CRD60_02300, A0A366KA51)
  L-cysteinyl-[prolipoprotein] + a 1,2-diacyl-sn-glycero-3-phospho-(1'-sn-glycerol) = an S-1,2-diacyl-sn-glyceryl-L-cysteinyl-[prolipoprotein] + sn-glycerol 1-phosphate + H(+) [RHEA:56712]

Pathway: lipoprotein biosynthesis (diacylglyceryl transfer) (protein modification) in Bifidobacterium aemilianum.
